Glyoxylate and dicarboxylate metabolism in Methanoculleus marisnigri JR1
Subsystem of KBase model GCF_000015825.1, a genome-scale metabolic model of Methanoculleus marisnigri JR1. It holds 7 reactions and 6 genes.
The model file names no subsystems; reactions are grouped by the subsystem or pathway that their identifiers have in BiGG, VMH, KEGG or MetaCyc, so a group may be only a fragment of its pathway.

- Tartrate -> H2O + Oxaloacetate in the cytosol. (R,R)-tartrate hydro-lyase (oxaloacetate-forming) (EC 4.2.1.32), encoded by MEMAR_RS04145 or MEMAR_RS04150. KEGG R00339.
- H2O + NAD + Glyoxalate <-> NADH + 2 H+ + Oxalate in the cytosol. aldehyde dehydrogenase (glyoxylate, NAD), encoded by MEMAR_RS05895 and MEMAR_RS02740.
- 2 H2O2 <-> 2 H2O + O2 in the cytosol. hydrogen-peroxide:hydrogen-peroxide oxidoreductase (EC 1.11.1.21, 1.11.1.6), encoded by MEMAR_RS04285. KEGG R00009.
- NAD + Formate -> NADH + CO2 in the cytosol. Formate:NAD+ oxidoreductase (EC 1.17.1.9, 1.2.1.2), encoded by fdhD and fdhD. KEGG R00519.
- NADH + CO2 + NH3 + 5-10-Methylenetetrahydrofolate -> NAD + Glycine + Tetrahydrofolate in the cytosol. glycine synthase (EC 1.4.4.2, 1.8.1.4, 2.1.2.10), no gene assigned. KEGG R01221.
- 2-Oxoglutarate + L-Glutamine + 2 H+ + 2 Reducedferredoxin -> 2 L-Glutamate + 2 Oxidizedferredoxin in the cytosol. L-Glutamate:ferredoxin oxidoreductase (transaminating) (EC 1.4.7.1), no gene assigned. KEGG R00021.
- CO2 + Glycolaldehyde -> H+ + Hydroxypyruvate in the cytosol. hydroxypyruvate carboxy-lyase (glycolaldehyde-forming) (EC 4.1.1.40), no gene assigned. KEGG R01393.

Genes: MEMAR_RS04145, MEMAR_RS04150, MEMAR_RS05895, MEMAR_RS02740, MEMAR_RS04285, fdhD